Gluconeogenesis in Thermobaculum terrenum ATCC BAA-798

Genome GCF_000025005.1 (Chloroflexota); 1 of 6 orthologous groups present.

- SuhB, Archaeal fructose-1,6-bisphosphatase (COG0483; EC 3.1.3.11): TTER_RS02990 (WP_012874556.1, 269 aa), TTER_RS06195 (WP_012875162.1, 256 aa), TTER_RS11180 (WP_012876134.1, 330 aa), TTER_RS15010 (WP_169302695.1, 319 aa)
  beta-D-fructose 1,6-bisphosphate + H2O = beta-D-fructose 6-phosphate + phosphate
Not found in this genome: PpsA (COG0574), PckA (COG1866), PckG (COG1274), Fbp (COG0158), FbpC (COG3855)
